Organism: Gallus gallus

Inferred computationally, by protein orthology, from the curated human pathway; names of forms and residue numbers follow that pathway's proteins.

Steps in order:

Step 1. Arachidonate oxidised to PGG2
Inputs: AA + 2 O2
Outputs: PGG2
Compartment: endoplasmic reticulum lumen
Catalyst: PTGS1 dimer [endoplasmic reticulum membrane], prostaglandin-endoperoxide synthase activity (EC 1.14.99.1)
Where:
  AA = arachidonate
  PGG2 = prostaglandin G2(1-)
  PTGS1 dimer = complex of heme b, 2 PTGS1
PMID: 4776443, 4521806
Follows, from another pathway: PLA2G4A (cPLA2) hydrolyzes phosphatidylcholine
Next: step 2

Step 2. PGG2 is reduced to PGH2 by PTGS1
Inputs: PGG2 + AH2
Outputs: H2O + A + PGH2
Compartment: endoplasmic reticulum lumen
Catalyst: PTGS1 dimer [endoplasmic reticulum membrane], peroxidase activity (EC 1.11.1.7)
Where:
  AH2 = hydrogen donor
  A = hydrogen acceptor
  PGH2 = prostaglandin H2(1-)
PMID: 7947975, 9139685, 1380156, 4514999
Leads on, in another pathway, to: PGH2 is degraded to 12S-HHT and MDA by TBXAS1; PGH2 is isomerised to PGD2 by PTGDS; TBXAS1 isomerises PGH2 to TXA2

Participating genes (1): PTGS1

Name of the pathway: COX reactions
Reactome R-GGA-140180; GO: prostanoid metabolic process (GO:0006692)

Parent pathway: Phase I - Functionalization of compounds

PMID: 10966456